Organism: Sphingobium chlorophenolicum L-1. Proteins placed by automatic annotation (unreviewed entries).

Sub-pathway: heme A from heme O
Step 1 of 1: heme a synthase (EC 1.17.99.9). Genes: ctaA (Sphch_0080, F6ETX6)
  Fe(II)-heme o + 2 A + H2O = Fe(II)-heme a + 2 AH2 [RHEA:63388]

Pathway: heme A biosynthesis (porphyrin-containing compound metabolism) in Sphingobium chlorophenolicum L-1.
